Organism: Micromonas commoda
Source: MapMan bin assignment (PLAZA 5.0)

Genes assigned to this bin (2):
- MCO11G011
- MCO16G286

MapMan bin: Chromatin organisation > nucleosome remodeling > SWI/SNF chromatin remodeling complexes > core modules > ATPase component SYD/BRM/MINU
Identifier: 12.4.1.1.1
Parent bin: Chromatin organisation > nucleosome remodeling > SWI/SNF chromatin remodeling complexes > core modules
